Lipid metabolism > glycerolipid biosynthesis > triacylglycerol
Lolium perenne, MapMan bin assignment (PLAZA 5.0)

Identifier: 5.2.3
Parent bin: Lipid metabolism > glycerolipid biosynthesis
Child terms with annotated genes: Lipid metabolism > glycerolipid biosynthesis > triacylglycerol > acyl-CoA:diacylglycerol acyltransferase activities (4); Lipid metabolism > glycerolipid biosynthesis > triacylglycerol > phospholipid:diacylglycerol acyltransferase activities (1)

Lipid metabolism > glycerolipid biosynthesis > triacylglycerol > acyl-CoA:diacylglycerol acyltransferase activities (4):
V3.Lp_chr7_0.1G3178, V3.Lp_chr7_0.1G9374, V3.Lp_chr1_0G2854, V3.Lp_chr6_0G14502

Lipid metabolism > glycerolipid biosynthesis > triacylglycerol > phospholipid:diacylglycerol acyltransferase activities (1):
V3.Lp_chr5_0G13832
